Protein biosynthesis > ribosome biogenesis > small ribosomal subunit (SSU) > SSU proteome > component RPS23
Tarenaya hassleriana, MapMan bin assignment (PLAZA 5.0)

Identifier: 17.1.3.1.24
Parent bin: Protein biosynthesis > ribosome biogenesis > small ribosomal subunit (SSU) > SSU proteome

Genes assigned to this bin (5):
- THA.LOC104799358
- THA.LOC104809897
- THA.LOC104816320
- THA.LOC104823243
- THA.LOC104826983
